Organism: Methanosarcina siciliae T4/M. Proteins placed by automatic annotation (unreviewed entries).

Sub-pathway: coenzyme B and coenzyme M from coenzyme M-coenzyme B heterodisulfide
Step 1 of 1: ferredoxin:CoB-CoM heterodisulfide reductase (EC 1.8.7.3). Genes: MSSIT_2558 (A0A0E3P677)
  coenzyme B + coenzyme M + 2 oxidized [2Fe-2S]-[ferredoxin] = coenzyme M-coenzyme B heterodisulfide + 2 reduced [2Fe-2S]-[ferredoxin] + 2 H(+) [RHEA:55160]

Not placed at a step:
Other members. Genes: MSSIT_3451 (A0A0E3P866), MSSIT_3450 (A0A0E3P897), MSSIT_2946 (A0A0E3P979)

Pathway: coenzyme M-coenzyme B heterodisulfide reduction (cofactor metabolism) in Methanosarcina siciliae T4/M.
